A KEGG organism pathway
Organism: Actomonas lomoniglobus (Prokaryotes > Bacteria > Verrucomicrobiota > Actomonas)
The steps and any description are KEGG's general ones. This genome's genes are matched to them by orthology.

Interactions and regulation (reference wiring, genes placed by orthology):
Orthophosphate is linked to PXH66_19495 [phoR] (relation type not given).
PXH66_19495 [phoR] activates PXH66_19500 [phoB] and PXH66_07300 [phoB1] by phosphorylation.
PXH66_07300 [phoB1] induces expression of family [phoD].
Potassium cation is linked to PXH66_22600 [envZ] (relation type not given).
PXH66_22600 [envZ] activates ompR by phosphorylation.
PXH66_16685 [creC] activates creB by phosphorylation.
PXH66_15445 [cpxR] induces expression of PXH66_09750 [degP]/PXH66_09755 [degP].
Copper is linked to PXH66_03530 [cusS] (relation type not given).
glnD activates PXH66_11795 [glnB]/PXH66_16180 [glnB]/PXH66_16185 [glnB].
PXH66_20400 [algB] induces expression of PXH66_05790 [algD].
rpoN induces expression of PXH66_02620 [pilA].
The complex of PXH66_07530 [wspA] + PXH66_07535 [wspB]/PXH66_07545 [wspD] + PXH66_07550 [wspE] activates PXH66_07555 [wspF] by phosphorylation.
PXH66_07555 [wspF] inhibits PXH66_07530 [wspA] by demethylation.
PXH66_07540 [wspC] activates PXH66_07530 [wspA] by methylation.
PXH66_13275 [algR]/PXH66_16850 [algR] induces expression of PXH66_05790 [algD].

Genes:
PXH66_19495: ATP-binding protein [K07636; EC 2.7.13.3]
PXH66_19500: response regulator transcription factor [K07657]
PXH66_07300: response regulator transcription factor [K07658]
PXH66_12080: alkaline phosphatase
family: protein [K01113; EC 3.1.3.1]
[EC:3.1.3.1]
PXH66_13965: alkaline phosphatase
PXH66_04530: phosphate ABC transporter substrate-binding protein [K02040]
PXH66_04540: phosphate ABC transporter substrate-binding protein [K02040]
PXH66_22600: ATP-binding protein [K07638; EC 2.7.13.3]
ompR (PXH66_22580): two-component system response regulator OmpR [K07659]
PXH66_15445: response regulator transcription factor [K07662]
PXH66_09750: PDZ domain-containing protein [K04771; EC 3.4.21.107]
PXH66_09755: trypsin-like peptidase domain-containing protein [K04771; EC 3.4.21.107]
PXH66_16685: ATP-binding protein [K07641; EC 2.7.13.3]
creB (PXH66_16690): two-component system response regulator CreB [K07663]
PXH66_03530: ATP-binding protein [K07644; EC 2.7.13.3]
PXH66_16020: efflux RND transporter periplasmic adaptor subunit [K07798]
PXH66_16025: CusA/CzcA family heavy metal efflux RND transporter [K07787]
PXH66_12640: FliA/WhiG family RNA polymerase sigma factor [K02405]
PXH66_18825: sigma-70 family RNA polymerase sigma factor [K02405]
PXH66_22285: sigma-70 family RNA polymerase sigma factor [K02405]
PXH66_12150: COX15/CtaA family protein [K02259; EC 1.17.99.9]
dnaA (PXH66_14470): chromosomal replication initiator protein DnaA [K02313]
PXH66_01835: response regulator [K10682]
PXH66_10350: M15 family metallopeptidase [K08641; EC 3.4.13.22]
PXH66_16910: M15 family metallopeptidase [K07260; EC 3.4.17.14]
PXH66_13275: LytTR family DNA-binding domain-containing protein [K08083]
PXH66_16850: LytTR family DNA-binding domain-containing protein [K08083]
PXH66_05790: nucleotide sugar dehydrogenase [K00066; EC 1.1.1.132]
PXH66_17610: ATP-binding cassette domain-containing protein [K09697; EC 7.2.2.4]
PXH66_17605: ABC transporter permease [K09696]
PXH66_01145: response regulator transcription factor [K07695]
PXH66_09395: response regulator transcription factor [K07695]
glnD (PXH66_13945): [protein-PII] uridylyltransferase [K00990; EC 2.7.7.59]
PXH66_11795: P-II family nitrogen regulator [K04751]
PXH66_16180: P-II family nitrogen regulator [K04751]
PXH66_16185: P-II family nitrogen regulator [K04751]
PXH66_03615: glutamine synthetase beta-grasp domain-containing protein [K01915; EC 6.3.1.2]
PXH66_00280: response regulator [K07713]
PXH66_12850: sigma-54 dependent transcriptional regulator [K07714]
rpoN (PXH66_06490): RNA polymerase factor sigma-54 [K03092]
PXH66_02620: prepilin-type N-terminal cleavage/methylation domain-containing protein [K02650]
PXH66_20400: sigma-54 dependent transcriptional regulator [K11384]
PXH66_06670: response regulator transcription factor [K03413]
PXH66_20150: response regulator [K03413]
PXH66_22945: response regulator [K03413]
PXH66_07540: tetratricopeptide repeat protein [K13486]
PXH66_07530: methyl-accepting chemotaxis protein [K13487]
PXH66_07535: chemotaxis protein CheW [K13488]
PXH66_07545: chemotaxis protein CheW [K13489]
PXH66_07550: hybrid sensor histidine kinase/response regulator [K13490]
PXH66_07555: chemotaxis response regulator protein-glutamate methylesterase [K13491; EC 3.1.1.61]
PXH66_20385: ATP-binding protein [K11354; EC 2.7.13.3]
PXH66_00020: response regulator [K13587; EC 2.7.13.3]
PXH66_01850: TRAP transporter substrate-binding protein [K11688]
PXH66_13160: TRAP transporter substrate-binding protein [K11688]
PXH66_01855: TRAP transporter small permease [K11689]
PXH66_13155: TRAP transporter small permease [K11689]
PXH66_01860: TRAP transporter large permease [K11690]
PXH66_13150: TRAP transporter large permease [K11690]
PXH66_21170: glutaminase [K01425; EC 3.5.1.2]
PXH66_06405: cbb3-type cytochrome c oxidase subunit I [K00404; EC 7.1.1.9]
PXH66_06410: cbb3-type cytochrome c oxidase subunit II [K00405]
ccoN (PXH66_14555): cytochrome-c oxidase, cbb3-type subunit I [K15862; EC 7.1.1.9]
PXH66_14545: cbb3-type cytochrome c oxidase N-terminal domain-containing protein [K00406]
PXH66_06255: cytochrome ubiquinol oxidase subunit I [K00425; EC 7.1.1.7]
PXH66_06250: cytochrome d ubiquinol oxidase subunit II [K00426; EC 7.1.1.7]
PXH66_00915: TolC family protein [K12340]
PXH66_04655: TolC family protein [K12340]
PXH66_06980: TolC family protein [K12340]
PXH66_07440: TolC family protein [K12340]
PXH66_08015: TolC family protein [K12340]
PXH66_10275: TolC family protein [K12340]
PXH66_13075: TolC family protein [K12340]
PXH66_18995: TolC family protein [K12340]
PXH66_20775: TolC family protein [K12340]
PXH66_05430: response regulator [K19622]
PXH66_02780: polysaccharide biosynthesis/export family protein [K01991]
PXH66_04380: polysaccharide biosynthesis/export family protein [K01991]
PXH66_09775: polysaccharide export protein [K01991]
PXH66_19855: low molecular weight phosphotyrosine protein phosphatase [K25307; EC 3.1.3.48]
PXH66_20740: hypothetical protein [K25307; EC 3.1.3.48]
PXH66_00985: cellulase family glycosylhydrolase [K01179; EC 3.2.1.4]
PXH66_07220: cellulase family glycosylhydrolase [K01179; EC 3.2.1.4]
PXH66_08190: glycoside hydrolase family 5 protein [K01179; EC 3.2.1.4]
PXH66_22740: glycoside hydrolase family 9 protein [K01179; EC 3.2.1.4]
PXH66_18420: FecR domain-containing protein [K07165]
PXH66_09720: Hpt domain-containing protein [K20976]
PXH66_07250: ATP-binding protein
pelA (PXH66_13145): pectate lyase
PXH66_15440: HAMP domain-containing sensor histidine kinase
PXH66_21770: alkaline phosphatase

Name of this pathway: Two-component system - Actomonas lomoniglobus
KEGG pathway slom02020
Class: Environmental Information Processing > Signal transduction

Two-component signal transduction systems enable bacteria to sense, respond, and adapt to changes in their environment or in their intracellular state. Each two-component system consists of a sensor protein-histidine kinase (HK) and a response regulator (RR). In the prototypical two-component pathway, the sensor HK phosphorylates its own conserved His residue in response to a signal(s) in the environment. Subsequently, the phosphoryl group of HK is transferred onto a specific Asp residue on the RR. The activated RR can then effect changes in cellular physiology, often by regulating gene expression. Two-component pathways thus often enable cells to sense and respond to stimuli by inducing changes in transcription.
